Organism: Lonicera japonica
Source: MapMan bin assignment (PLAZA 5.0)

Genes assigned to this bin (1):
- Lj7E577T0

MapMan bin: RNA processing > organelle machinery > pre-mRNA splicing > mitochondrial RNA splicing > group-II intron splicing > splicing factor (MISF74)
Identifier: 16.11.4.2.1.12
Parent bin: RNA processing > organelle machinery > pre-mRNA splicing > mitochondrial RNA splicing > group-II intron splicing
